L-arabinan degradation in Flagellimonas zhangzhouensis

Class: Glycan metabolism. Proteins placed by automatic annotation (unreviewed entries).

Other members. Genes: SAMN04487892_0152 (A0A1H2QC06)
